L-valine biosynthesis in Nitrosomonas eutropha C91

Class: Amino-acid biosynthesis. Proteins placed by automatic annotation (unreviewed entries).

Sub-pathway: L-valine from pyruvate
Step 1 of 4: acetolactate synthase (EC 2.2.1.6). Genes: Neut_1262 (Q0AGL8), Neut_1261 (Q0AGL9)
  2 pyruvate + H(+) = (2S)-2-acetolactate + CO2 [RHEA:25249]
Step 4 of 4: branched-chain-amino-acid transaminase (EC 2.6.1.42). Genes: ilvE (Neut_2005, Q0AEK4)
  L-leucine + 2-oxoglutarate = 4-methyl-2-oxopentanoate + L-glutamate [RHEA:18321]
  L-valine + 2-oxoglutarate = 3-methyl-2-oxobutanoate + L-glutamate [RHEA:24813]
  L-isoleucine + 2-oxoglutarate = (S)-3-methyl-2-oxopentanoate + L-glutamate [RHEA:24801]
